One subsystem of EMBL GEMs Salisediminibacterium haloalkalitolerans 10nlg, a genome-scale metabolic model of Salisediminibacterium haloalkalitolerans 10nlg: 3 reactions and 2 genes.
The model file names no subsystems; reactions are grouped by the subsystem or pathway that their identifiers have in BiGG, VMH, KEGG or MetaCyc, so a group may be only a fragment of its pathway.

- Glycolate + O2 => Glyoxylate + Hydrogen peroxide in the cytosol. Glycolate oxidase (EC 1.1.3.15), encoded by WP_093072323.1.
- Glyoxylate + L-Serine <=> Glycine + Hydroxypyruvate in the cytosol. Serine-glyoxilate aminotransferase (EC 2.6.1.45), no gene assigned.
- Glycine + H2O + O2 => Glyoxylate + Hydrogen peroxide + Ammonium in the cytosol. Glycine oxidase (EC 1.4.3.19, 1.4.3.3), encoded by WP_093072185.1.

Genes: WP_093072323.1, WP_093072185.1

Subsystem: Glyoxylate and dicarboxylate metabolism